lipid-dependent phytate biosynthesis I (via Ins(1,4,5)P3)

Organism: Thellungiella parvula
Source: TparvulaCyc enzyme list, placed on PMN pathways by enzyme name (computationally predicted pathway/genome database)

Reaction steps:
1. D-myo-inositol (1,4,5)-trisphosphate + ATP => H+ + D-myo-inositol (1,4,5,6)-tetrakisphosphate + ADP (EC 2.7.1.151; 2.7.1.151-RXN)
   enzyme: myo-inositol-1,4,5-trisphosphate 6-kinase, encoded by TP6G35500, TP2G24960
2. D-myo-inositol (1,4,5,6)-tetrakisphosphate + ATP => H+ + D-myo-inositol 1,3,4,5,6-pentakisphosphate + ADP (EC 2.7.1.151; RXN-7162)
   enzyme: myo-inositol (1,4,5,6)-tetrakisphosphate 3-phosphatase, encoded by TP6G35500, TP2G24960
3. ATP + D-myo-inositol 1,3,4,5,6-pentakisphosphate => ADP + phytate + H+ (EC 2.7.1.158; RXN-7163)
   enzyme: inositol-1,3,4,5,6-pentakisphosphate 2-kinase, encoded by TP1G19600, TP2G07500
4. D-myo-inositol (1,4,5,6)-tetrakisphosphate + ATP => H+ + D-myo-inositol (1,2,4,5,6)-pentakisphosphate + ADP (EC 2.7.1; RXN-7182)
   no enzyme is linked to this step in the database
   follows step 1

Genes (4): TP6G35500, TP2G24960, TP1G19600, TP2G07500

Identifier: PWY-4541
Synonyms: lipid-dependent phytic acid biosynthesis I (via Ins(1,4,5)P3); lipid-dependent InsP6 biosynthesis I (via Ins(1,4,5)P3)
Pathway class: Cyclitol Degradation; Cyclitols Biosynthesis
Linked pathways: D-myo-inositol 1,3,4,5,6-pentakisphosphate -> lipid-dependent phytate biosynthesis II (via Ins(1,3,4)P3); D-myo-inositol (1,4,5)-trisphosphate -> phospholipases

Summary (from the reference record of this pathway):
General Information: Phytate (phytic acid) is the most abundant myo-inositol phosphate (hexakisphosphate) in plant cells. Phytate serves as a storage form of myo-inositol, phosphate and mineral nutrients for utilization during seed germination and seedling growth. It is deposited within single-membrane storage organelles referred to as protein bodies and is usually present as mixed complexes with minerals (K+, Mg2+, Ca2+, Fe2+, Zn2+) known as phytin [PMID 11590064, 8744268]. Up to 80% of the total seed phosphorus is stored in phytin [PMID 15700415]. Although phytate is found in large quantities in seeds, it is also present in other plant tissues and organs such as pollen, roots, tuber and turions (for review see [PMID 14568069]). The potential of phytate to form very stable complexes with mineral and proteins confers upon this molecule its notorious antinutritional properties. Humans and monogastric animals lack the hydrolytic phytases in their digestive tract. Therefore, the high concentrations of phytate in food grains and its ability to chelate mineral cations compromise mineral absorption. Undigested phytate in animal waste also contributes to eutrophication and environmental phosphorus pollution [PMID 11590064, 11906835]. Currently, little is known of the biosynthesis of phytate. There appears to be several routes of synthesis: a lipid-dependent route which uses Ins(1,4,5)P3 produced from phosphatidylinositol 4,5-biphosphate hydrolysis by phospholipase C (see phospholipases), and a lipid-independent route relying on the phosphorylation of myo-inositol or Ins(3)P. This Pathway in Plants: In this pathway, phytate is obtained from the successive phosphorylation of Ins(1,4,5)P3. This latter compound is released from PtdIns(4,5)P2 (phosphatidylinositol 4,5-biphosphate) by the action of a specific phospholipase C. The following phosphorylation steps are catalyzed by two enzymes: an Ins(1,4,5)P3 3-/5-/6-kinase, which in Arabidopsis thaliana is encoded by two genes, AtIPK2α andAtIPK2β; and an inositol polyphosphate 2-kinase, encoded by the Arabidopsis AtIPK1 gene. All of these proteins can catalyze the conversion of several inositol phosphates.
